Predicted complex EPB41L4B-TAF1B-TAF1D-TBP
Organism: Homo sapiens
Complex Portal accession: CPX-19660

Components:
1. TBP (TATA-box-binding protein, UniProt P20226)
2. TAF1B (TATA box-binding protein-associated factor RNA polymerase I subunit B, UniProt Q53T94)
3. EPB41L4B (Band 4.1-like protein 4B, UniProt Q9H329)
4. TAF1D (TATA box-binding protein-associated factor RNA polymerase I subunit D, UniProt Q9H5J8)

hu.MAP: huMAP3_06625.1
Evidence: machine learning method evidence used in automatic assertion (ECO:0008004)